MapMan bin: Multi-process regulation > circadian clock system > evening element regulation > transcriptional co-activator (LNK)
Species: Ananas comosus
Database: MapMan bin assignment (PLAZA 5.0)
Identifier: 27.1.6.1
Parent bin: Multi-process regulation > circadian clock system > evening element regulation

Genes assigned to this bin (3):
- Aco002806
- Aco007259
- Aco009568
